L-methionine biosynthesis via salvage pathway in Paenibacillus pini JCM 16418

Class: Amino-acid biosynthesis. Proteins placed by automatic annotation (unreviewed entries).

Sub-pathway: L-methionine from S-methyl-5-thio-alpha-D-ribose 1-phosphate
Step 1 of 6: S-methyl-5-thioribose-1-phosphate isomerase (EC 5.3.1.23). Genes: mtnA (JCM16418_232, W7YNQ6)
  5-(methylsulfanyl)-alpha-D-ribose 1-phosphate = 5-(methylsulfanyl)-D-ribulose 1-phosphate [RHEA:19989]
Step 2 of 6: methylthioribulose 1-phosphate dehydratase (EC 4.2.1.109). Genes: mtnB (JCM16418_3237, W7YND8)
  5-(methylsulfanyl)-D-ribulose 1-phosphate = 5-methylsulfanyl-2,3-dioxopentyl phosphate + H2O [RHEA:15549]
Step 4 of 6: 2-hydroxy-3-keto-5-methylthiopentenyl-1-phosphate phosphatase (EC 3.1.3.87). Genes: mtnX (JCM16418_3238, W7Z452)
  2-hydroxy-5-methylsulfanyl-3-oxopent-1-enyl phosphate + H2O = 1,2-dihydroxy-5-(methylsulfanyl)pent-1-en-3-one + phosphate [RHEA:14481]
Step 5 of 6: acireductone dioxygenase (Ni(2+)-requiring) (EC 1.13.11.53); acireductone dioxygenase (Fe(2+)-requiring) (EC 1.13.11.54). Genes: mtnD (JCM16418_1568, W7YYM1)
  1,2-dihydroxy-5-(methylsulfanyl)pent-1-en-3-one + O2 = 3-(methylsulfanyl)propanoate + CO + formate + 2 H(+) [RHEA:14161]
  1,2-dihydroxy-5-(methylsulfanyl)pent-1-en-3-one + O2 = 4-methylsulfanyl-2-oxobutanoate + formate + 2 H(+) [RHEA:24504]

Not placed at a step:
Other members. Genes: JCM16418_1146 (W7Y8B5)
